1-deoxy-D-xylulose 5-phosphate biosynthesis in Psychrosphaera saromensis

Class: Metabolic intermediate biosynthesis. Proteins placed by automatic annotation (unreviewed entries).

Sub-pathway: 1-deoxy-D-xylulose 5-phosphate from D-glyceraldehyde 3-phosphate and pyruvate
Step 1 of 1: 1-deoxy-D-xylulose-5-phosphate synthase (EC 2.2.1.7). Genes: dxs (BTO11_15430, A0A2S7UY34)
  D-glyceraldehyde 3-phosphate + pyruvate + H(+) = 1-deoxy-D-xylulose 5-phosphate + CO2 [RHEA:12605]
